Glycine biosynthesis in Vreelandella glaciei

Class: Amino-acid biosynthesis. Proteins placed by automatic annotation (unreviewed entries).

Sub-pathway: glycine from L-serine
Step 1 of 1: glycine hydroxymethyltransferase (EC 2.1.2.1). Genes: glyA (HZS80_12345, A0A7Z0LTU5), glyA (HZS80_20655, A0A7Z0LWV1)
  (6R)-5,10-methylene-5,6,7,8-tetrahydrofolate + glycine + H2O = (6S)-5,6,7,8-tetrahydrofolate + L-serine [RHEA:15481]
